One subsystem of Path2Models BMID000000140898, a genome-scale metabolic model of Anabaena variabilis (strain ATCC 29413 / PCC 7937): 15 reactions and 24 genes.
The model assigns no subsystems; reactions are grouped by the KEGG pathway of their KEGG reaction, so a group may be only a fragment of its pathway. Arrows are two-way because the pipeline did not curate directions.

reaction | equation | compartment | EC | gene rule | PMID
UDP-N-acetylmuramoyl-L-alanyl-D-glutamyl-meso-2,6-diaminoheptanedioate:D-alanyl-D-alanine ligase(ADP-forming) | H(+) + UDP-N-acetylmuramoyl-L-alanyl-D-glutamyl-6-carboxy-L-lysyl-D-alanyl-D-alanine + ADP + phosphate <=> UDP-N-acetylmuramoyl-L-alanyl-D-gamma-glutamyl-meso-2,6-diaminoheptanedioate(4-) + ATP + D-alanyl-D-alanine | intracellular | 6.3.2.10, 6.3.2.15 | Ava_2637 or MetaCyc_GCY3_2670_MONOMER | -
D-alanine:D-alanine ligase (ADP-forming) | H(+) + D-alanyl-D-alanine + ADP + phosphate <=> 2 D-alanine zwitterion + ATP | intracellular | 6.3.2.4 | Ava_0360 or MetaCyc_GCY3_361_MONOMER | -
UDP-N-acetylmuramoyl-L-alanyl-D-glutamyl-L-lysine:alanyl-D-alanine ligase (ADP-forming) | H(+) + ADP + UDP-N-acetyl-alpha-D-muramoyl-L-alanyl-gamma-D-glutamyl-L-lysyl-D-alanyl-D-alanine + phosphate <=> ATP + D-alanyl-D-alanine + UDP-N-acetylmuramoyl-L-alanyl-D-gamma-glutamyl-L-lysine(3-) | intracellular | 6.3.2.10 | Ava_2637 | -
UDP-N-acetylmuramoyl-L-alanyl-D-glutamate:(L)-meso-2,6-diaminoheptanedioate gamma-ligase (ADP-forming) | H(+) + UDP-N-acetylmuramoyl-L-alanyl-D-gamma-glutamyl-meso-2,6-diaminoheptanedioate(4-) + ADP + phosphate <=> ATP + meso-2,6-diaminopimelic acid dizwitterion + UDP-N-acetylmuramoyl-L-alanyl-D-glutamate(4-) | intracellular | 6.3.2.13 | Ava_1147 or MetaCyc_GCY3_1159_MONOMER or MetaCyc_GCY3_1832_MONOMER | -
UDP-N-acetylmuramoyl-L-alanine:D-glutamate ligase(ADP-forming) | H(+) + ADP + phosphate + UDP-N-acetylmuramoyl-L-alanyl-D-glutamate(4-) <=> UDP-N-acetylmuramoyl-L-alaninate(3-) + ATP + D-glutamate | intracellular | 6.3.2.9 | Ava_0793 or MetaCyc_GCY3_797_MONOMER | -
UDP-N-acetylmuramate:L-alanine ligase (ADP-forming) | H(+) + UDP-N-acetylmuramoyl-L-alaninate(3-) + ADP + phosphate <=> ATP + L-alanine zwitterion + UDP-N-acetyl-alpha-D-muramate | intracellular | 6.3.2.8 | Ava_2320 or MetaCyc_GCY3_2347_MONOMER | -
UDP-N-acetylmuramate:NADP+ oxidoreductase | H(+) + NADH(2-) + UDP-N-acetyl-3-O-(1-carboxylatovinyl)-alpha-D-glucosamine <=> UDP-N-acetyl-alpha-D-muramate + NAD(+) | intracellular | 1.1.1.158 | Ava_2321 | -
UDP-N-acetylmuramate:NADP+ oxidoreductase | H(+) + UDP-N-acetyl-3-O-(1-carboxylatovinyl)-alpha-D-glucosamine + NADPH <=> NADP(+) + UDP-N-acetyl-alpha-D-muramate | intracellular | 1.1.1.158 | Ava_2321 or MetaCyc_GCY3_2348_MONOMER | -
undecaprenyl-diphosphate phosphohydrolase | H2O + Undecaprenyl diphosphate <=> H(+) + ditrans,octacis-undecaprenyl phosphate + phosphate | intracellular | 3.6.1.27 | Ava_0633 or MetaCyc_GCY3_636_MONOMER | -
UDPMurAc(oyl-L-Ala-D-gamma-Glu-L-Lys-D-Ala-D-Ala):undecaprenyl-phosphate phospho-N-acetylmuramoyl-pentapeptide-transferase | undecaprenyldiphosphonato-N-acetylmuramoyl-L-alanyl-D-gamma-glutamyl-L-lysyl-D-alanyl-D-alanine + UMP(2-) <=> UDP-N-acetyl-alpha-D-muramoyl-L-alanyl-gamma-D-glutamyl-L-lysyl-D-alanyl-D-alanine + ditrans,octacis-undecaprenyl phosphate | intracellular | 2.7.8.13 | Ava_1267 | -
UDP-N-acetylmuramoyl-L-alanyl-gamma-D-glutamyl-meso-2,6-diaminopimeloyl-D-alanyl-D-alanine:undecaprenyl-phosphate phospho-N-acetylmuramoyl-pentapeptide-transferase | UDP-N-acetylmuramoyl-L-alanyl-D-glutamyl-6-carboxy-L-lysyl-D-alanyl-D-alanine + ditrans,octacis-undecaprenyl phosphate <=> N-acetylmuramoyl-L-alanyl-D-glutamyl-meso-2,6-diaminopimelyl-D-alanyl-D-alanine-diphosphoundecaprenol + UMP(2-) | intracellular | 2.7.8.13 | Ava_1267 or MetaCyc_GCY3_1281_MONOMER or MetaCyc_GCY3_2100_MONOMER or MetaCyc_GCY3_3811_MONOMER | -
UDP-N-acetyl-D-glucosamine:undecaprenyl-diphospho-N-acetylmuramoyl-L-alanyl-gamma-D-glutamyl-meso-2,6-diaminopimeloyl-D-alanyl-D-alanine 4-beta-N-acetylglucosaminlytransferase | H(+) + N-acetylmuramoyl-L-alanyl-D-glutamyl-meso-2,6-diaminopimelyl-D-alanyl-D-alanine-diphosphoundecaprenyl-N-acetylglucosamine + UDP <=> N-acetylmuramoyl-L-alanyl-D-glutamyl-meso-2,6-diaminopimelyl-D-alanyl-D-alanine-diphosphoundecaprenol + UDP-N-acetyl-alpha-D-glucosamine(2-) | intracellular | 2.4.1.227 | Ava_2890 or MetaCyc_GCY3_2925_MONOMER | -
Phosphoenolpyruvate:UDP-N-acetyl-D-glucosamine 1-carboxyvinyl-transferase | UDP-N-acetyl-alpha-D-glucosamine(2-) + phosphoenolpyruvate <=> UDP-N-acetyl-3-O-(1-carboxylatovinyl)-alpha-D-glucosamine + phosphate | intracellular | 2.5.1.7 | Ava_1435 or MetaCyc_GCY3_1450_MONOMER | -
UDP-N-acetyl-D-glucosamine:N-acetyl-alpha-D-muramyl(oyl-L-Ala-gamma-D-Glu-L-Lys-D-Ala-D-Ala)-diphosphoundecaprenol 4-beta-N-acetylglucosaminlytransferase | H(+) + undecaprenyldiphosphonato-N-acetyl-(N-acetylglucosaminyl)muramoyl-L-alanyl-gamma-D-glutamyl-L-lysyl-D-alanyl-D-alanine + UDP <=> undecaprenyldiphosphonato-N-acetylmuramoyl-L-alanyl-D-gamma-glutamyl-L-lysyl-D-alanyl-D-alanine + UDP-N-acetyl-alpha-D-glucosamine(2-) | intracellular | 2.4.1.227 | Ava_2890 or MetaCyc_GCY3_2925_MONOMER | -
[poly-N-acetyl-D-glucosaminyl-(1->4)-(N-acetyl-D-muramoylpentapeptide)]-diphosphoundecaprenol:[N-acetyl-D-glucosaminyl-(1->4)-N-acetyl-D-muramoylpentapeptide]-diphosphoundecaprenol polysaccharidetransferase | [GlcNAc-(1->4)-Mur2Ac(oyl-L-Ala-g-D-Glu-A2pm-D-Ala-D-Ala)]n-diphosphoundecaprenol + Undecaprenyl diphosphate <=> [GlcNAc-(1->4)-Mur2Ac(oyl-L-Ala-g-D-Glu-A2pm-D-Ala-D-Ala)]n-diphosphoundecaprenol + N-acetylmuramoyl-L-alanyl-D-glutamyl-meso-2,6-diaminopimelyl-D-alanyl-D-alanine-diphosphoundecaprenyl-N-acetylglucosamine | intracellular | 2.4.1.129 | Ava_2473 | -

Subsystem: Peptidoglycan biosynthesis